Fatty acid beta-oxidation in Azomonas macrocytogenes

Class: Lipid metabolism. Proteins placed by automatic annotation (unreviewed entries).

Member: acetyl-CoA C-acyltransferase (EC 2.3.1.16). Genes: fadA (FHR87_000114, A0A839SZY4)
  an acyl-CoA + acetyl-CoA = a 3-oxoacyl-CoA + CoA [RHEA:21564]
Member: 3-hydroxyacyl-CoA dehydrogenase (EC 1.1.1.35). Genes: FHR87_000115 (A0A839T1C0), FHR87_003338 (A0A839T7S7)
  a (3S)-3-hydroxyacyl-CoA + NAD(+) = a 3-oxoacyl-CoA + NADH + H(+) [RHEA:22432]
